Pyridoxal 5'-phosphate salvage in Methylosinus sporium

Class: Cofactor metabolism. Proteins placed by automatic annotation (unreviewed entries).

Sub-pathway: pyridoxal 5'-phosphate from pyridoxine 5'-phosphate
Step 1 of 1: pyridoxal 5'-phosphate synthase (EC 1.4.3.5). Genes: pdxH (C5689_04895, A0A2U1SU38)
  pyridoxine 5'-phosphate + O2 = pyridoxal 5'-phosphate + H2O2 [RHEA:15149]
  pyridoxamine 5'-phosphate + O2 + H2O = pyridoxal 5'-phosphate + H2O2 + NH4(+) [RHEA:15817]
